Target: Camk2d
Organism: Mus musculus (translated from human by orthology)
Identifier: Q6PHZ2
Protein name: Calcium/calmodulin-dependent protein kinase type II subunit delta

Regulation collected from pathway and interaction resources:
Phosphorylation at Thr287 by Ripk3 [PhosphoSite]; Camk2d [PhosphoSite]